Organism: Elaeis guineensis
Source: MapMan bin assignment (PLAZA 5.0)

Cleavage factor (1):
p5.00_sc00094_p0031

Polynucleotide kinase (2):
p5.00_sc00028_p0035, p5.00_sc00001_p0020

Processing factor (1):
p5.00_sc00009_p0071

MapMan bin: Protein biosynthesis > ribosome biogenesis > rRNA biosynthesis > ITS2 rRNA removal
Identifier: 17.1.1.9
Parent bin: Protein biosynthesis > ribosome biogenesis > rRNA biosynthesis
Child terms with annotated genes: Protein biosynthesis > ribosome biogenesis > rRNA biosynthesis > ITS2 rRNA removal > pre-rRNA cleavage factor (LAS1) (1); Protein biosynthesis > ribosome biogenesis > rRNA biosynthesis > ITS2 rRNA removal > polynucleotide kinase (GRC3) (2); Protein biosynthesis > ribosome biogenesis > rRNA biosynthesis > ITS2 rRNA removal > rRNA processing factor (APUM24) (1)
